One subsystem of KBase model GCF_001021085.1, a genome-scale metabolic model of Candidatus Liberibacter africanus PTSAPSY: 4 reactions.
The model file names no subsystems; reactions are grouped by the subsystem or pathway that their identifiers have in BiGG, VMH, KEGG or MetaCyc, so a group may be only a fragment of its pathway.

reaction | equation | compartment | EC | gene rule | PMID
(S)-3-Hydroxy-3-methylglutaryl-CoA hydro-lyase (trans-3-methylglutaconyl-CoA-forming) | HMG-CoA -> H2O + 3-Methylglutaconyl-CoA | cytosol | 4.2.1.18 | - | -
3-Methylcrotonoyl-CoA:carbon-dioxide ligase (ADP-forming) | ADP + Phosphate + H+ + 3-Methylglutaconyl-CoA -> ATP + H2CO3 + Dimethylacryloyl-CoA | cytosol | 6.4.1.4 | - | -
L-leucine:NAD+ oxidoreductase(deaminating) | NADH + NH3 + H+ + 4MOP -> H2O + NAD + L-Leucine | cytosol | 1.4.1.9 | - | -
L-Valine:2-oxoglutarate aminotransferase | L-Glutamate + 3-Methyl-2-oxobutanoate -> 2-Oxoglutarate + L-Valine | cytosol | 2.6.1.42, 2.6.1.6 | - | -

Subsystem: Valine, leucine and isoleucine degradation